Organism: Kiloniella spongiae. Proteins placed by automatic annotation (unreviewed entries).

Sub-pathway: UDP from UMP (UMPK route)
Step 1 of 1: UMP kinase (EC 2.7.4.22). Genes: pyrH (WH96_07620, A0A0H2MH33)
  UMP + ATP = UDP + ADP [RHEA:24400]

Sub-pathway: CTP from UDP
Step 2 of 2: CTP synthase (glutamine hydrolyzing) (EC 6.3.4.2). Genes: pyrG (WH96_06865, A0A0H2MGM5)
  UTP + L-glutamine + ATP + H2O = CTP + L-glutamate + ADP + phosphate + 2 H(+) [RHEA:26426]
  UTP + NH4(+) + ATP = CTP + ADP + phosphate + 2 H(+) [RHEA:16597]
  L-glutamine + H2O = L-glutamate + NH4(+) [RHEA:15889]

Pathway: CTP biosynthesis via de novo pathway (pyrimidine metabolism) in Kiloniella spongiae.
